UDP-N-acetyl-alpha-D-glucosamine biosynthesis in Maylandia zebra

Class: Nucleotide-sugar biosynthesis. Proteins placed by automatic annotation (unreviewed entries).

Sub-pathway: N-acetyl-alpha-D-glucosamine 1-phosphate from alpha-D-glucosamine 6-phosphate (route I)
Step 1 of 2: glucosamine-phosphate N-acetyltransferase (EC 2.3.1.4). Genes: ENSMZEG00005009447.1 (A0A3P9BRM0)
  D-glucosamine 6-phosphate + acetyl-CoA = N-acetyl-D-glucosamine 6-phosphate + CoA + H(+) [RHEA:10292]
Step 2 of 2: phosphoacetylglucosamine mutase (EC 5.4.2.3). Genes: ENSMZEG00005014768.1 (A0A3P9CCS2)
  N-acetyl-alpha-D-glucosamine 1-phosphate = N-acetyl-D-glucosamine 6-phosphate [RHEA:23804]

Sub-pathway: alpha-D-glucosamine 6-phosphate from D-fructose 6-phosphate
Step 1 of 1: glutamine--fructose-6-phosphate transaminase (isomerizing) (EC 2.6.1.16). Genes: ENSMZEG00005012263.1 (A0A3P9C2M4), ENSMZEG00005012794.1 (A0A3P9C4Q1)
  D-fructose 6-phosphate + L-glutamine = D-glucosamine 6-phosphate + L-glutamate [RHEA:13237]
